Organism: Rattus norvegicus (translated from human by orthology)
Evidence: text mining, prediction, high-throughput screens or automatic expansion of pathway diagrams; not curated as such by hand

Text-mined or predicted regulation:
- Transcription factors without a cited paper, each regulates transcription of [this gene product]: A0A8I5ZMQ8, A6IHU9, Egr1, Esr1, Fos, Foxa1, Gata3, Mitf, Spi1 [PAZAR, DoRothEA confidence D]; A0A8I5ZY95, A0A8I6AKC1, A0A8I6AMA1, A6HTZ6, A6I0N3, A6IHA5, A6IUK8, A6JL60, A6K4S7, Ascl1, Bcl6, Bhlhe40, E2f6, Ebf1, Erg, Fli1, Foxp2, Hmbox1, Hsf1, Irf9, Kdm5b, Klf1, Klf5, Lyl1, Myc, Nfe2, Prox1, Runx1, Snai2, Sox13, Tcf12, Terf2, Yy1, Zbtb7a, Zc3h8, Zeb1, Zfp263 [ReMap, DoRothEA confidence D]; Hnf4a, Tal1, Tfap2c [PAZAR, ReMap, DoRothEA confidence B]; Hnf4g [HOCOMOCO, JASPAR, ReMap, DoRothEA confidence C]; Maf, Tcf3 [ARACNe-GTEx, ReMap, DoRothEA confidence C]; Max, Nr2f1, Nr2f6, Tp63 [JASPAR, ReMap, DoRothEA confidence C]; Nr3c1 [ENCODE-proximal]; Pax5 [HOCOMOCO, ReMap, DoRothEA confidence C]

Target: Gramd4
Identifier: A0A8I6A0A6